Organism: Phyllostachys edulis
Source: MapMan bin assignment (PLAZA 5.0)

Genes assigned to this bin (1):
- PH02Gene18034

MapMan bin: RNA processing > RNA 3'-end processing > snRNA maturation > DSP snRNA processing complex > component DSP1
Identifier: 16.3.2.1.1
Parent bin: RNA processing > RNA 3'-end processing > snRNA maturation > DSP snRNA processing complex
